CTP biosynthesis via salvage pathway in Desemzia incerta

Class: Pyrimidine metabolism. Proteins placed by automatic annotation (unreviewed entries).

Sub-pathway: CTP from cytidine
Step 1 of 3: uridine/cytidine kinase (EC 2.7.1.48). Genes: udk (SAMN04488506_2159, A0A1I5YP26)
  uridine + ATP = UMP + ADP + H(+) [RHEA:16825]
  cytidine + ATP = CMP + ADP + H(+) [RHEA:24674]
